# Atrazine degradation - Rhizobium johnstonii
KEGG pathway rle00791
Organism: Rhizobium johnstonii (Prokaryotes > Bacteria > Alphaproteobacteria > Rhizobium)
Genes are placed on KEGG's reference pathway by orthology. The organism may not use every step.
Class: Metabolism > Xenobiotics biodegradation and metabolism

Reactions:
- Urea => CO2. Urea + H2O <=> CO2 + 2 Ammonia (R00131, EC 3.5.1.5). Catalysed by urease subunit alpha: ureC (RL3731); urease subunit beta: ureB (RL3734); urease subunit gamma: ureA (RL3735).
- Urea => Urea-1-carboxylate. ATP + Urea + HCO3- <=> ADP + Orthophosphate + Urea-1-carboxylate (R00774, EC 6.3.4.6). Catalysed by urea/guanidine carboxylase: pRL90293.
- Urea-1-carboxylate => CO2. Urea-1-carboxylate + H2O <=> 2 CO2 + 2 Ammonia (R00005, EC 3.5.1.54). Catalysed by allophanate hydrolase: pRL100433, RL2460, pRL90294.
- Urea => HCO3-. Urea + 2 H2O <=> HCO3- + 2 Ammonia (R13420, EC 3.5.1.5). Catalysed by urease subunit alpha: ureC; urease subunit beta: ureB; urease subunit gamma: ureA.
- Hydroxyatrazine => N-Isopropylammelide. Hydroxyatrazine + H2O <=> N-Isopropylammelide + Ethylamine (R05559, EC 3.5.4.43). Catalysed by hydroxydechloroatrazine ethylaminohydrolase: atzB (pRL100336).
- Cyanuric acid => 1-Carboxybiuret. Cyanuric acid + H2O <=> 1-Carboxybiuret (R12332, EC 3.5.2.15). Catalysed by cyanuric acid amidohydrolase: atzD (pRL100353).
- Biuret => Urea-1-carboxylate. Biuret + H2O <=> Urea-1-carboxylate + Ammonia (R05563, EC 3.5.1.84). Catalysed by biuret amidohydrolase: pRL100352.
- 2-Chloro-4-hydroxy-6-amino-1,3,5-triazine => Ammelide. 2-Chloro-4-hydroxy-6-amino-1,3,5-triazine + H2O <=> Ammelide + Hydrochloric acid (R06966, EC 3.5.4.43). Catalysed by hydroxydechloroatrazine ethylaminohydrolase: atzB.
- ATP + Guanidine + HCO3- <=> ADP + Orthophosphate + Carboxyguanidine (R13626, EC 6.3.4.26). Catalysed by urea/guanidine carboxylase: pRL90293.
